Organism: Uncinocarpus reesii 1704. Proteins placed by automatic annotation (unreviewed entries).

Other members. Genes: UREG_01204 (C4JGL3), UREG_03161 (C4JPI9), UREG_04639 (C4JQ85)

Pathway: protein sumoylation (protein modification) in Uncinocarpus reesii 1704.
